A KEGG organism pathway
Organism: Corynebacterium poyangense (Prokaryotes > Bacteria > Actinomycetota > Corynebacterium)
Genes are placed on KEGG's reference pathway by orthology. The organism may not use every step.

## Reaction sequence 1
1. D-Fructose 6-phosphate + D-Glyceraldehyde 3-phosphate <=> D-Erythrose 4-phosphate + D-Xylulose 5-phosphate (R01067, EC 2.2.1.1). Catalysed by transketolase: GP475_06170.
2. D-Erythrose 4-phosphate + D-Fructose 6-phosphate <=> Sedoheptulose 7-phosphate + D-Glyceraldehyde 3-phosphate. Sedoheptulose 7-phosphate + D-Glyceraldehyde 3-phosphate <=> D-Erythrose 4-phosphate + D-Fructose 6-phosphate (R08575, EC 2.2.1.2). Catalysed by transaldolase: tal (GP475_06175).
3. Sedoheptulose 7-phosphate + D-Glyceraldehyde 3-phosphate <=> D-Ribose 5-phosphate + D-Xylulose 5-phosphate (R01641, EC 2.2.1.1). Catalysed by transketolase: GP475_06170.
4. D-Xylulose 5-phosphate <=> D-Ribulose 5-phosphate. D-Ribulose 5-phosphate <=> D-Xylulose 5-phosphate (R01529, EC 5.1.3.1). Catalysed by ribulose-phosphate 3-epimerase: rpe (GP475_06265).
5. D-Ribulose 5-phosphate <=> D-Ribose 5-phosphate. D-Ribose 5-phosphate <=> D-Ribulose 5-phosphate (R01056, EC 5.3.1.6). Catalysed by ribose 5-phosphate isomerase B: GP475_09450.

## Reaction sequence 2 (genes listed for only part of it)
1. beta-D-Glucose 6-phosphate => D-Glucono-1,5-lactone 6-phosphate. beta-D-Glucose 6-phosphate + NADP+ <=> D-Glucono-1,5-lactone 6-phosphate + NADPH + H+ (R02736, EC 1.1.1.363, 1.1.1.49). Catalysed by glucose-6-phosphate 1-dehydrogenase: GP475_06180. Alternatively: beta-D-Glucose 6-phosphate + NAD+ <=> D-Glucono-1,5-lactone 6-phosphate + NADH + H+ (R10907, EC 1.1.1.363). Catalysed by glucose-6-phosphate 1-dehydrogenase: GP475_06180.
2. D-Glucono-1,5-lactone 6-phosphate => 6-Phospho-D-gluconate. Reaction R02035. No gene is listed for this step.
3. 6-Phospho-D-gluconate => D-Ribulose 5-phosphate. 6-Phospho-D-gluconate + NADP+ <=> D-Ribulose 5-phosphate + CO2 + NADPH + H+ (R01528, EC 1.1.1.44). Catalysed by 6-phosphogluconate dehydrogenase: gndA (GP475_05725). Alternatively: 6-Phospho-D-gluconate + NAD+ <=> D-Ribulose 5-phosphate + CO2 + NADH + H+ (R10221, EC 1.1.1.343). Catalysed by 6-phosphogluconate dehydrogenase: gndA.
4. D-Ribulose 5-phosphate <=> D-Xylulose 5-phosphate. Reaction R01529 (rpe), as in step 4 of reaction sequence 1.
5. From the product of step 3: D-Ribulose 5-phosphate <=> D-Ribose 5-phosphate. Reaction R01056 (GP475_09450), as in step 5 of reaction sequence 1.
6. D-Ribose 5-phosphate + D-Xylulose 5-phosphate <=> Sedoheptulose 7-phosphate + D-Glyceraldehyde 3-phosphate. Reaction R01641 (GP475_06170), as in step 3 of reaction sequence 1.
7. Sedoheptulose 7-phosphate + D-Glyceraldehyde 3-phosphate <=> D-Erythrose 4-phosphate + D-Fructose 6-phosphate. Reaction R08575 (tal), as in step 2 of reaction sequence 1.
8. D-Erythrose 4-phosphate + D-Xylulose 5-phosphate <=> D-Fructose 6-phosphate + D-Glyceraldehyde 3-phosphate. Reaction R01067 (GP475_06170), as in step 1 of reaction sequence 1.
9. D-Fructose 6-phosphate <=> alpha-D-Glucose 6-phosphate. alpha-D-Glucose 6-phosphate <=> D-Fructose 6-phosphate (R13199, EC 5.3.1.9). Catalysed by glucose-6-phosphate isomerase: GP475_03740.
10. alpha-D-Glucose 6-phosphate <=> beta-D-Glucose 6-phosphate (R02739, EC 5.3.1.9). Catalysed by glucose-6-phosphate isomerase: GP475_03740.

## Reaction sequence 3 (genes listed for only part of it)
1. D-Ribulose 5-phosphate + Formaldehyde <=> D-arabino-Hex-3-ulose 6-phosphate. Reaction R05338. No gene is listed for this step.
2. D-arabino-Hex-3-ulose 6-phosphate <=> D-Fructose 6-phosphate. Reaction R05339. No gene is listed for this step.
3. D-Fructose 6-phosphate => D-Fructose 1,6-bisphosphate. ATP + D-Fructose 6-phosphate <=> ADP + D-Fructose 1,6-bisphosphate (R00756, EC 2.7.1.11). Catalysed by ATP-dependent phosphofructokinase / diphosphate-dependent phosphofructokinase: GP475_05075.
4. D-Fructose 1,6-bisphosphate <=> D-Glyceraldehyde 3-phosphate. D-Fructose 1,6-bisphosphate <=> Glycerone phosphate + D-Glyceraldehyde 3-phosphate (R01068, EC 4.1.2.13). Catalysed by fructose-bisphosphate aldolase, class I: GP475_11190; fructose-bisphosphate aldolase, class II: fbaA (GP475_11100).

## Further reactions
- D-Ribose 5-phosphate <=> 5-Phospho-alpha-D-ribose 1-diphosphate. ATP + D-Ribose 5-phosphate <=> AMP + 5-Phospho-alpha-D-ribose 1-diphosphate (R01049, EC 2.7.6.1). Catalysed by ribose-phosphate pyrophosphokinase: GP475_04135.
- D-Fructose 6-phosphate <=> D-Fructose 1,6-bisphosphate. Diphosphate + D-Fructose 6-phosphate <=> Orthophosphate + D-Fructose 1,6-bisphosphate (R00764, EC 2.7.1.90). Catalysed by ATP-dependent phosphofructokinase / diphosphate-dependent phosphofructokinase: GP475_05075.
- D-Fructose 1,6-bisphosphate => D-Fructose 6-phosphate. D-Fructose 1,6-bisphosphate + H2O <=> D-Fructose 6-phosphate + Orthophosphate (R00762, EC 3.1.3.11). Catalysed by fructose-1,6-bisphosphatase II: glpX (GP475_04335).
- alpha-D-Glucose 6-phosphate <=> beta-D-Fructose 6-phosphate (R02740, EC 5.3.1.9). Catalysed by glucose-6-phosphate isomerase: GP475_03740.
- D-Gluconic acid => 6-Phospho-D-gluconate. ATP + D-Gluconic acid <=> ADP + 6-Phospho-D-gluconate (R01737, EC 2.7.1.12). Catalysed by gluconokinase: GP475_09720.
- D-Ribose <=> D-Ribose 5-phosphate. ATP + D-Ribose <=> ADP + D-Ribose 5-phosphate (R01051, EC 2.7.1.15). Catalysed by ribokinase: GP475_08480.
- alpha-D-Ribose 1-phosphate <=> D-Ribose 5-phosphate (R01057, EC 5.4.2.2). Catalysed by phosphoglucomutase: GP475_09955.
- 2-Deoxy-D-ribose 5-phosphate <=> D-Glyceraldehyde 3-phosphate. 2-Deoxy-D-ribose 5-phosphate <=> D-Glyceraldehyde 3-phosphate + Acetaldehyde (R01066, EC 4.1.2.4). Catalysed by deoxyribose-phosphate aldolase: GP475_07415.
- Deoxyribose <=> 2-Deoxy-D-ribose 5-phosphate. 2-Deoxy-D-ribose 5-phosphate + ADP <=> Deoxyribose + ATP (R02750, EC 2.7.1.15). Catalysed by ribokinase: GP475_08480.

The pathway described above: Pentose phosphate pathway - Corynebacterium poyangense
KEGG pathway cpoy00030
Class: Metabolism > Carbohydrate metabolism

## Modules complete in this genome
- PRPP biosynthesis, ribose-5P => PRPP (M00005)
- Pentose phosphate pathway, non-oxidative phase, fructose-6P => ribose-5P (M00007)
